A KEGG organism pathway
Organism: Koleobacter methoxysyntrophicus (Prokaryotes > Bacteria > Clostridia > Koleobacter)
The steps and any description are KEGG's general ones. This genome's genes are matched to them by orthology.

Interactions and regulation (reference wiring, genes placed by orthology)
Key: -> activation, -| inhibition, => induced expression, =| repressed expression, --- binding, -+- dissociation, ..> indirect effect, -/- lost interaction, ... state change.
spo0F -> spo0A (phosphorylation)

Genes
hfq (H0A61_02550): RNA-binding protein Hfq [K03666]
trpE (H0A61_00406): Anthranilate synthase component 1 [K01657; EC 4.1.3.27]
ynjB (H0A61_01470): Protein YnjB [K02055]
sugB_1 (H0A61_01472): Trehalose transport system permease protein SugB [K02053]
ydcU (H0A61_01471): Inner membrane ABC transporter permease protein YdcU [K02054]
potA_2 (H0A61_01473): Spermidine/putrescine import ATP-binding protein PotA [K02052]
braC_1 (H0A61_00123): Leucine-, isoleucine-, valine-, threonine-, and alanine-binding protein [K01999]
livK_1 (H0A61_00211): Leucine-specific-binding protein [K01999]
livK_2 (H0A61_01553): Leucine-specific-binding protein [K01999]
braC_2 (H0A61_01731): Leucine-, isoleucine-, valine-, threonine-, and alanine-binding protein [K01999]
livH_2 (H0A61_00122): High-affinity branched-chain amino acid transport system permease protein LivH [K01997]
livH_3 (H0A61_00210): High-affinity branched-chain amino acid transport system permease protein LivH [K01997]
livH_4 (H0A61_01554): High-affinity branched-chain amino acid transport system permease protein LivH [K01997]
livH_5 (H0A61_01732): High-affinity branched-chain amino acid transport system permease protein LivH [K01997]
livH_1 (H0A61_00121): High-affinity branched-chain amino acid transport system permease protein LivH [K01998]
H0A61_00209: hypothetical protein [K01998]
H0A61_01555: hypothetical protein [K01998]
H0A61_01733: hypothetical protein [K01998]
lptB_1 (H0A61_00120): Lipopolysaccharide export system ATP-binding protein LptB [K01995]
lptB_2 (H0A61_01556): Lipopolysaccharide export system ATP-binding protein LptB [K01995]
lptB_3 (H0A61_01734): Lipopolysaccharide export system ATP-binding protein LptB [K01995]
livF_1 (H0A61_00119): High-affinity branched-chain amino acid transport ATP-binding protein LivF [K01996]
livF_2 (H0A61_00207): High-affinity branched-chain amino acid transport ATP-binding protein LivF [K01996]
livF_3 (H0A61_01557): High-affinity branched-chain amino acid transport ATP-binding protein LivF [K01996]
livF_4 (H0A61_01735): High-affinity branched-chain amino acid transport ATP-binding protein LivF [K01996]
crp (H0A61_02096): CRP-like cAMP-activated global transcriptional regulator [K10914]
ribD_2 (H0A61_01481): Riboflavin biosynthesis protein RibD [K11752; EC 3.5.4.26, 1.1.1.193]
H0A61_00778: hypothetical protein [K09936]
H0A61_01551: hypothetical protein [K07800]
agrB (H0A61_01550): Accessory gene regulator protein B [K07813]
hbpA_1 (H0A61_00057): Heme-binding protein A [K02035]
ddpA (H0A61_00941): putative D,D-dipeptide-binding periplasmic protein DdpA [K02035]
gsiB (H0A61_01077): Glutathione-binding protein GsiB [K02035]
appA_1 (H0A61_01161): Oligopeptide-binding protein AppA [K02035]
hbpA_2 (H0A61_01809): Heme-binding protein A [K02035]
appA_2 (H0A61_01928): Oligopeptide-binding protein AppA [K02035]
gsiC_1 (H0A61_00056): Glutathione transport system permease protein GsiC [K02033]
gsiC_2 (H0A61_00675): Glutathione transport system permease protein GsiC [K02033]
ddpB (H0A61_00940): putative D,D-dipeptide transport system permease protein DdpB [K02033]
gsiC_3 (H0A61_01078): Glutathione transport system permease protein GsiC [K02033]
dppB_1 (H0A61_01162): Dipeptide transport system permease protein DppB [K02033]
dppB_2 (H0A61_01810): Dipeptide transport system permease protein DppB [K02033]
dppC_1 (H0A61_00055): Dipeptide transport system permease protein DppC [K02034]
dppC_2 (H0A61_00674): Dipeptide transport system permease protein DppC [K02034]
ddpC (H0A61_00939): putative D,D-dipeptide transport system permease protein DdpC [K02034]
gsiD_1 (H0A61_01079): Glutathione transport system permease protein GsiD [K02034]
dppC_3 (H0A61_01163): Dipeptide transport system permease protein DppC [K02034]
gsiD_2 (H0A61_01811): Glutathione transport system permease protein GsiD [K02034]
oppD_1 (H0A61_00054): Oligopeptide transport ATP-binding protein OppD [K02031]
oppD_2 (H0A61_00672): Oligopeptide transport ATP-binding protein OppD [K02031]
oppD_3 (H0A61_00938): Oligopeptide transport ATP-binding protein OppD [K02031]
oppD_5 (H0A61_01164): Oligopeptide transport ATP-binding protein OppD [K02031]
oppF_1 (H0A61_00053): Oligopeptide transport ATP-binding protein OppF [K02032]
oppF_2 (H0A61_00671): Oligopeptide transport ATP-binding protein OppF [K02032]
oppF_3 (H0A61_00937): Oligopeptide transport ATP-binding protein OppF [K02032]
oppF_4 (H0A61_01076): Oligopeptide transport ATP-binding protein OppF [K02032]
oppF_5 (H0A61_01165): Oligopeptide transport ATP-binding protein OppF [K02032]
oppF_6 (H0A61_01813): Oligopeptide transport ATP-binding protein OppF [K02032]
yidC2 (H0A61_00973): Membrane protein insertase YidC 2 [K03217]
secE (H0A61_01310): Protein translocase subunit SecE [K03073]
secG (H0A61_02860): putative protein-export membrane protein SecG [K03075]
secY (H0A61_01344): Protein translocase subunit SecY [K03076]
yajC (H0A61_02368): Sec translocon accessory complex subunit YajC [K03210]
secA_4 (H0A61_02787): Protein translocase subunit SecA [K03070; EC 7.4.2.8]
ftsY (H0A61_02235): Signal recognition particle receptor FtsY [K03110]
ffh (H0A61_02237): Signal recognition particle protein [K03106; EC 3.6.5.4]
degU (H0A61_01779): Transcriptional regulatory protein DegU [K07692]
spo0F (H0A61_00771): Sporulation initiation phosphotransferase F [K02490]
spo0A (H0A61_02453): Stage 0 sporulation protein A [K07699]

Name of this pathway: Quorum sensing - Koleobacter methoxysyntrophicus
KEGG pathway kme02024
Class: Cellular Processes > Cellular community - prokaryotes

Quorum sensing (QS) is a regulatory system that allows bacteria to share information about cell density and adjust gene expression accordingly. All QS bacteria produce and release chemical signal molecules called autoinducers (AIs) that increase in concentration as a function of cell density. The most commonly studied AIs belong to one of the following three categories: acylated homoserine lactones, also referred to as AI-1, used by Gram-negative bacteria; peptide signals, used by Gram-positive bacteria; and AI-2, used by both Gram-negative and Gram-positive bacteria. QS can be divided into at least 4 steps: production of AIs by the bacterial cell; release of AIs, either actively or passively, into the surrounding environment; recognition of AIs by specific receptors; and leading to changes in gene regulation once they exceed a threshold concentration. The processes controlled by QS include virulence, competence, conjugation, antibiotic production, motility, sporulation, and biofilm formation.
